One subsystem of EMBL GEMs Chamaesiphon minutus PCC 6605, a genome-scale metabolic model of Chamaesiphon minutus PCC 6605: 12 reactions and 10 genes.
The model file names no subsystems; reactions are grouped by the subsystem or pathway that their identifiers have in BiGG, VMH, KEGG or MetaCyc, so a group may be only a fragment of its pathway.

1. Homoserine O trans acetylase, EC 2.3.1.31
   Acetyl-CoA + L-Homoserine ⇌ CoA + O Acetyl L homoserine  (cytosol)
   Genes: WP_015157759.1

2. O acetylhomoserine  thiol  lyase, EC 2.5.1.49
   Hydrogen sulfide + O Acetyl L homoserine → Acetate + H+ + L-Homocysteine  (cytosol)

3. Adenosylhomocysteinase, EC 3.3.1.1
   S-Adenosyl-L-homocysteine + H2O ⇌ Adenosine + L-Homocysteine  (cytosol)
   Genes: WP_015159887.1

4. Methionine synthase, EC 2.1.1.13
   5-Methyltetrahydrofolate + L-Homocysteine → H+ + L-Methionine + 5,6,7,8-Tetrahydrofolate  (cytosol)
   Genes: WP_015160688.1

5. Methionine adenosyltransferase, EC 2.5.1.6
   ATP + H2O + L-Methionine → S-Adenosyl-L-methionine + Phosphate + Diphosphate  (cytosol)
   Genes: WP_015162226.1

6. Cytosine 5 methyltransferase, EC 2.1.1.37
   S-Adenosyl-L-methionine + Cytosine ⇌ S-Adenosyl-L-homocysteine + H+ + 5-Methylcytosine  (cytosol)

7. S-adenosylhomocysteine nucleosidase, EC 3.2.2.9
   S-Adenosyl-L-homocysteine + H2O → Adenine + S-Ribosyl-L-homocysteine  (cytosol)
   Genes: WP_015328909.1

8. Methionine g lyase, EC 4.4.1.11
   H2O + L-Methionine → 2-Oxobutanoate + Ammonium + Methanethiol  (cytosol)
   Genes: WP_015162116.1

9. Methionine oxidation (spontaneous)
   Hydrogen peroxide + L-Methionine → H2O + L-Methionine Sulfoxide  (cytosol)
   Genes: none (spontaneous)

10. L-methionine-S-oxide reductase, EC 1.8.4.14
   L-Methionine Sulfoxide + Reduced thioredoxin → H2O + L-Methionine + Oxidized thioredoxin  (cytosol)
   Genes: WP_015328918.1 or (WP_015158005.1 and WP_015160372.1)

11. Methionine oxidation 2 (spontaneous)
   Hydrogen peroxide + L-Methionine → H2O + L-methionine-R-sulfoxide  (cytosol)
   Genes: none (spontaneous)

12. L-methionine-R-sulfoxide reductase, EC 1.8.4.14
   L-methionine-R-sulfoxide + Reduced thioredoxin → H2O + L-Methionine + Oxidized thioredoxin  (cytosol)
   Genes: WP_015328917.1 or WP_015328918.1 or (WP_015160372.1 and WP_015328917.1)

Subsystem: Methionine Metabolism